Galactose metabolism in Gordonia sihwensis NBRC 108236

Class: Carbohydrate metabolism. Proteins placed by automatic annotation (unreviewed entries).

Member: UDP-glucose--hexose-1-phosphate uridylyltransferase (EC 2.7.7.12). Genes: galT (GSI01S_37_00070, L7LNT1)
  alpha-D-galactose 1-phosphate + UDP-alpha-D-glucose = alpha-D-glucose 1-phosphate + UDP-alpha-D-galactose [RHEA:13989]
Member: UDP-glucose 4-epimerase (EC 5.1.3.2). Genes: galE (GSI01S_38_00070, L7LN54)
  UDP-alpha-D-glucose = UDP-alpha-D-galactose [RHEA:22168]
